DNA replication in Dichomitus squalens

Class: Genetic information processing. Proteins placed by automatic annotation (unreviewed entries).

Member: ribonucleoside-diphosphate reductase (EC 1.17.4.1). Genes: BD310DRAFT_925426 (A0A4Q9PX22)
  a 2'-deoxyribonucleoside 5'-diphosphate + [thioredoxin]-disulfide + H2O = a ribonucleoside 5'-diphosphate + [thioredoxin]-dithiol [RHEA:23252]
